A KEGG organism pathway
Organism: Hyla sarda (Sardinian treefrog) (Eukaryotes > Animals > Amphibians > Anura)
Derived from the reference map by orthology, which does not show that the pathway is active here.
Only part of this genome's gene assignments is listed here.

[Reactions]
  1D-myo-Inositol 3-phosphate => myo-Inositol. 1D-myo-Inositol 3-phosphate + H2O <=> myo-Inositol + Orthophosphate (R01187, EC 3.1.3.25). Catalysed by myo-inositol-1(or 4)-monophosphatase: IMPA2 (130273954), IMPA1 (130274210).
  myo-Inositol + CDP-diacylglycerol => 1-Phosphatidyl-D-myo-inositol. CDP-diacylglycerol + myo-Inositol <=> CMP + 1-Phosphatidyl-D-myo-inositol (R01802, EC 2.7.8.11). Catalysed by CDP-diacylglycerol--inositol 3-phosphatidyltransferase: CDIPT (130285229).
  1-Phosphatidyl-D-myo-inositol => 1,2-Diacyl-sn-glycerol + Inositol 1-phosphate. 1-Phosphatidyl-D-myo-inositol + H2O <=> Inositol 1-phosphate + 1,2-Diacyl-sn-glycerol (R03332, EC 3.1.4.11). Catalysed by phosphatidylinositol phospholipase C, gamma-1: 130274495, PLCG1 (130296259); phosphatidylinositol phospholipase C, beta: PLCB3 (130277013), PLCB1 (130362797), PLCB4 (130362801).
  Inositol 1-phosphate => myo-Inositol. Inositol 1-phosphate + H2O <=> myo-Inositol + Orthophosphate (R01185, EC 3.1.3.25). Catalysed by myo-inositol-1(or 4)-monophosphatase: IMPA2, IMPA1.
  1,2-Diacyl-sn-glycerol => Phosphatidate. ATP + 1,2-Diacyl-sn-glycerol <=> ADP + Phosphatidate (R02240, EC 2.7.1.107). Catalysed by diacylglycerol kinase (ATP): DGKI (130267669), DGKQ (130271608), DGKB (130272902), DGKZ (130277208), 130290823, DGKE (130297289), DGKH (130355379), DGKA (130358709), DGKD (130361543).
  1-Phosphatidyl-D-myo-inositol => 1-Phosphatidyl-1D-myo-inositol 4-phosphate. ATP + 1-Phosphatidyl-D-myo-inositol <=> ADP + 1-Phosphatidyl-1D-myo-inositol 4-phosphate (R03361, EC 2.7.1.67). Catalysed by phosphatidylinositol 4-kinase A: PI4KA (130282911).
  1-Phosphatidyl-1D-myo-inositol 4-phosphate => 1-Phosphatidyl-D-myo-inositol 4,5-bisphosphate. ATP + 1-Phosphatidyl-1D-myo-inositol 4-phosphate <=> ADP + 1-Phosphatidyl-D-myo-inositol 4,5-bisphosphate (R03469, EC 2.7.1.68). Catalysed by 1-phosphatidylinositol-4-phosphate 5-kinase: PIP5K1B (130274634), PIP5K1C (130368995).
  1-Phosphatidyl-D-myo-inositol 4,5-bisphosphate => D-myo-Inositol 1,4,5-trisphosphate + 1,2-Diacyl-sn-glycerol. 1-Phosphatidyl-D-myo-inositol 4,5-bisphosphate + H2O <=> D-myo-Inositol 1,4,5-trisphosphate + 1,2-Diacyl-sn-glycerol (R03435, EC 3.1.4.11). Catalysed by phosphatidylinositol phospholipase C, gamma-1: 130274495, PLCG1; phosphatidylinositol phospholipase C, beta: PLCB3, PLCB1, PLCB4.
  myo-Inositol 4-phosphate => myo-Inositol. myo-Inositol 4-phosphate + H2O <=> myo-Inositol + Orthophosphate (R01186, EC 3.1.3.25). Catalysed by myo-inositol-1(or 4)-monophosphatase: IMPA2, IMPA1.
  D-myo-Inositol 1,4,5-trisphosphate => 1D-myo-Inositol 1,3,4,5-tetrakisphosphate. ATP + D-myo-Inositol 1,4,5-trisphosphate <=> ADP + 1D-myo-Inositol 1,3,4,5-tetrakisphosphate (R03433, EC 2.7.1.127). Catalysed by 1D-myo-inositol-triphosphate 3-kinase: ITPKA (130295732).
  1D-myo-Inositol 1,3,4-trisphosphate => 1D-myo-Inositol 1,3,4,6-tetrakisphosphate. ATP + 1D-myo-Inositol 1,3,4-trisphosphate <=> ADP + 1D-myo-Inositol 1,3,4,6-tetrakisphosphate (R03429, EC 2.7.1.159). Catalysed by inositol-1,3,4-trisphosphate 5/6-kinase / inositol-tetrakisphosphate 1-kinase: ITPK1 (130295228).
  1D-myo-Inositol 1,3,4,5,6-pentakisphosphate => Phytic acid. Phytic acid + ADP <=> 1D-myo-Inositol 1,3,4,5,6-pentakisphosphate + ATP (R05202, EC 2.7.1.158). Catalysed by inositol-pentakisphosphate 2-kinase: IPPK (130275733).
  Phytic acid => 1-Diphosinositol pentakisphosphate. ATP + Phytic acid <=> ADP + 1-Diphosinositol pentakisphosphate (R05799, EC 2.7.4.24). Catalysed by inositol-hexakisphosphate/diphosphoinositol-pentakisphosphate 1-kinase: PPIP5K2 (130289480), PPIP5K1 (130368438).
  5-PP-InsP5 => 1D-myo-Inositol 1,5-bis(diphosphate) 2,3,4,6-tetrakisphosphate. ATP + 5-PP-InsP5 <=> ADP + 1D-myo-Inositol 1,5-bis(diphosphate) 2,3,4,6-tetrakisphosphate (R08964, EC 2.7.4.24). Catalysed by inositol-hexakisphosphate/diphosphoinositol-pentakisphosphate 1-kinase: PPIP5K2, PPIP5K1.
  1D-myo-Inositol 1,3,4-trisphosphate => D-myo-Inositol 1,3-bisphosphate. 1D-myo-Inositol 1,3,4-trisphosphate + H2O <=> D-myo-Inositol 1,3-bisphosphate + Orthophosphate (R10950, EC 3.1.3.66). Catalysed by inositol polyphosphate-4-phosphatase: INPP4A (130355593), INPP4B (130360063).
  D-myo-Inositol 1,3-bisphosphate => Inositol 1-phosphate. D-myo-Inositol 1,3-bisphosphate + H2O <=> Inositol 1-phosphate + Orthophosphate (R03330, EC 3.1.3.64). Catalysed by myotubularin: MTM1 (130291084).
  1-Phosphatidyl-D-myo-inositol 4,5-bisphosphate => 1-Phosphatidyl-1D-myo-inositol 4-phosphate. 1-Phosphatidyl-D-myo-inositol 4,5-bisphosphate + H2O <=> 1-Phosphatidyl-1D-myo-inositol 4-phosphate + Orthophosphate (R04404, EC 3.1.3.36). Catalysed by inositol polyphosphate 5-phosphatase INPP5B/F: OCRL (130290497); synaptojanin: SYNJ1 (130357104).
  1-Phosphatidyl-1D-myo-inositol 4-phosphate => 1-Phosphatidyl-1D-myo-inositol 3,4-bisphosphate. ATP + 1-Phosphatidyl-1D-myo-inositol 4-phosphate <=> ADP + 1-Phosphatidyl-1D-myo-inositol 3,4-bisphosphate (R05795, EC 2.7.1.154). Catalysed by phosphoinositide-3-kinase regulatory subunit alpha/beta/delta: PIK3R1 (130292615), PIK3R3 (130324373), PIK3R2 (130367560).
  1-Phosphatidyl-1D-myo-inositol 3,4-bisphosphate => 1-Phosphatidyl-1D-myo-inositol 3-phosphate. D-myo-Inositol 3,4-bisphosphate + H2O <=> 1D-myo-Inositol 3-phosphate + Orthophosphate (R04372, EC 3.1.3.66). Catalysed by inositol polyphosphate-4-phosphatase: INPP4A, INPP4B.
  1-Phosphatidyl-1D-myo-inositol 3-phosphate => 1-Phosphatidyl-D-myo-inositol. 1-Phosphatidyl-1D-myo-inositol 3-phosphate + H2O <=> 1-Phosphatidyl-D-myo-inositol + Orthophosphate (R03363, EC 3.1.3.64, 3.1.3.67). Catalysed by myotubularin: MTM1; phosphatidylinositol-3,4,5-trisphosphate 3-phosphatase and dual-specificity protein phosphatase PTEN: PTEN (130282132).
  1-Phosphatidyl-D-myo-inositol => 1-Phosphatidyl-1D-myo-inositol 3-phosphate. ATP + 1-Phosphatidyl-D-myo-inositol <=> ADP + 1-Phosphatidyl-1D-myo-inositol 3-phosphate (R03362, EC 2.7.1.137). Catalysed by phosphatidylinositol 3-kinase: PIK3C3 (130275335); phosphoinositide-3-kinase regulatory subunit alpha/beta/delta: PIK3R1, PIK3R3, PIK3R2.
  1-Phosphatidyl-1D-myo-inositol 3-phosphate => 1-Phosphatidyl-1D-myo-inositol 3,5-bisphosphate. ATP + 1-Phosphatidyl-1D-myo-inositol 3-phosphate <=> ADP + 1-Phosphatidyl-1D-myo-inositol 3,5-bisphosphate (R05802, EC 2.7.1.150). Catalysed by 1-phosphatidylinositol-3-phosphate 5-kinase: PIKFYVE (130285458).
  1-Phosphatidyl-1D-myo-inositol 3,5-bisphosphate => 1-Phosphatidyl-1D-myo-inositol 5-phosphate. 1-Phosphatidyl-1D-myo-inositol 3,5-bisphosphate + H2O <=> 1-Phosphatidyl-1D-myo-inositol 5-phosphate + Orthophosphate (R10928, EC 3.1.3.95). Catalysed by myotubularin: MTM1; myotubularin-related protein 1/2: MTMR1 (130291804), MTMR2 (130358363); myotubularin-related protein 14: MTMR14 (130275956).
  1-Phosphatidyl-1D-myo-inositol 5-phosphate => 1-Phosphatidyl-D-myo-inositol 4,5-bisphosphate. ATP + 1-Phosphatidyl-1D-myo-inositol 5-phosphate <=> ADP + 1-Phosphatidyl-D-myo-inositol 4,5-bisphosphate (R05803, EC 2.7.1.149). Catalysed by 1-phosphatidylinositol-5-phosphate 4-kinase: 130273074, PIP4K2B (130296486), PIP4K2C (130358783).
  1-Phosphatidyl-D-myo-inositol 4,5-bisphosphate => Phosphatidylinositol-3,4,5-trisphosphate. ATP + 1-Phosphatidyl-D-myo-inositol 4,5-bisphosphate <=> ADP + Phosphatidylinositol-3,4,5-trisphosphate (R04545, EC 2.7.1.153). Catalysed by phosphatidylinositol-4,5-bisphosphate 3-kinase catalytic subunit alpha/beta/delta: PIK3CB (130361488), PIK3CA (130361775); phosphoinositide-3-kinase regulatory subunit alpha/beta/delta: PIK3R1, PIK3R3, PIK3R2.
  Phosphatidylinositol-3,4,5-trisphosphate => 1-Phosphatidyl-D-myo-inositol 4,5-bisphosphate. Phosphatidylinositol-3,4,5-trisphosphate + H2O <=> 1-Phosphatidyl-D-myo-inositol 4,5-bisphosphate + Orthophosphate (R04513, EC 3.1.3.67). Catalysed by phosphatidylinositol-3,4,5-trisphosphate 3-phosphatase and dual-specificity protein phosphatase PTEN: PTEN.
  1-Phosphatidyl-D-myo-inositol 4,5-bisphosphate => 1-Phosphatidyl-1D-myo-inositol 5-phosphate. 1-Phosphatidyl-D-myo-inositol 4,5-bisphosphate + H2O <=> 1-Phosphatidyl-1D-myo-inositol 5-phosphate + Orthophosphate (R08981, EC 3.1.3.78). Catalysed by phosphatidylinositol-4,5-bisphosphate 4-phosphatase: PIP4P2 (130274259), PIP4P1 (130277715).
  Phosphatidylinositol-3,4,5-trisphosphate => 1-Phosphatidyl-1D-myo-inositol 3,4-bisphosphate. Phosphatidylinositol-3,4,5-trisphosphate + H2O <=> 1-Phosphatidyl-1D-myo-inositol 3,4-bisphosphate + Orthophosphate (R09827, EC 3.1.3.36). Catalysed by inositol polyphosphate 5-phosphatase INPP5B/F: OCRL; synaptojanin: SYNJ1.
  1-Phosphatidyl-1D-myo-inositol 3,4-bisphosphate => 1-Phosphatidyl-1D-myo-inositol 4-phosphate. 1-Phosphatidyl-1D-myo-inositol 3,4-bisphosphate + H2O <=> 1-Phosphatidyl-1D-myo-inositol 4-phosphate + Orthophosphate (R06875, EC 3.1.3.64). Catalysed by myotubularin: MTM1.
  1-Phosphatidyl-1D-myo-inositol 4-phosphate => 1,2-Diacyl-sn-glycerol + 1D-myo-Inositol 1,4-bisphosphate. 1-Phosphatidyl-1D-myo-inositol 4-phosphate + H2O <=> 1D-myo-Inositol 1,4-bisphosphate + 1,2-Diacyl-sn-glycerol (R10952, EC 3.1.4.11). Catalysed by phosphatidylinositol phospholipase C, gamma-1: 130274495, PLCG1; phosphatidylinositol phospholipase C, beta: PLCB3, PLCB1, PLCB4.
  1-Phosphatidyl-1D-myo-inositol 4-phosphate => 1-Phosphatidyl-D-myo-inositol. 1-Phosphatidyl-1D-myo-inositol 4-phosphate + H2O <=> 1-Phosphatidyl-D-myo-inositol + Orthophosphate (R11680, EC 3.1.3.-). Catalysed by phosphatidylinositol 4-phosphatase: SACM1L (130273436); phosphatidylinositol 4-phosphatase: INPP5F (130310987).
  1-Phosphatidyl-D-myo-inositol => 1-Phosphatidyl-1D-myo-inositol 5-phosphate. ATP + 1-Phosphatidyl-D-myo-inositol <=> ADP + 1-Phosphatidyl-1D-myo-inositol 5-phosphate (R10951, EC 2.7.1.150). Catalysed by 1-phosphatidylinositol-3-phosphate 5-kinase: PIKFYVE.

[Other genes on the map]
  CALM1 (130295428): calmodulin [K02183]
  CALM2 (130362926): calmodulin [K02183]
  ITPR1 (130276113): inositol 1,4,5-triphosphate receptor type 1 [K04958]
  ITPR2 (130267598): inositol 1,4,5-triphosphate receptor type 2 [K04959]
  PRKCB (130285181): classical protein kinase C beta type [K19662; EC 2.7.11.13]
  PRKCG (130294497): classical protein kinase C gamma type [K19663; EC 2.7.11.13]

The pathway described above: Phosphatidylinositol signaling system - Hyla sarda (Sardinian treefrog)
KEGG pathway hsq04070
Class: Environmental Information Processing > Signal transduction
